Organism: Desulfosarcina alkanivorans PL12, genome GCF_009688945.1 (Thermodesulfobacteriota); 14 of 16 orthologous groups of one pathway present.

- GltA, Citrate synthase (COG0372; EC 2.3.3.16): DSCA_RS13900 (WP_155316994.1, 393 aa), DSCA_RS27245 (WP_155319442.1, 427 aa)
  oxaloacetate + acetyl-CoA + H2O = citrate + CoA + H(+)
- AcnA, Aconitase A (COG1048; EC 4.2.1.3): DSCA_RS03660 (WP_155315141.1, 914 aa)
  citrate = D-threo-isocitrate
- Icd, Isocitrate dehydrogenase (COG0538; EC 1.1.1.42): DSCA_RS31855 (WP_155320251.1, 407 aa)
  D-threo-isocitrate + NADP(+) = 2-oxoglutarate + CO2 + NADPH
- LeuB, Isocitrate dehydrogenase (COG0473; EC 1.1.1.42): DSCA_RS08310 (WP_155315986.1, 360 aa)
  D-threo-isocitrate + NADP(+) = 2-oxoglutarate + CO2 + NADPH
- SucA, 2-oxoglutarate dehydrogenase complex, dehydrogenase (E1) component (COG0567; EC 1.2.4.2): DSCA_RS14630 (WP_155317125.1, 909 aa)
  N(6)-[(R)-lipoyl]-L-lysyl-[protein] + 2-oxoglutarate + H(+) = N(6)-[(R)-S(8)-succinyldihydrolipoyl]-L-lysyl-[protein] + CO2
- SucD, Succinyl-CoA synthetase, alpha subunit (COG0074; EC 6.2.1.5): DSCA_RS17525 (WP_155317653.1, 289 aa)
  succinate + ATP + CoA = succinyl-CoA + ADP + phosphate
- SucC, Succinyl-CoA synthetase, beta subunit (COG0045; EC 6.2.1.5): DSCA_RS08390 (WP_155316002.1, 755 aa), DSCA_RS17520 (WP_155317652.1, 388 aa)
  succinate + ATP + CoA = succinyl-CoA + ADP + phosphate
- SdhA, Succinate dehydrogenase, flavoprotein subunit (COG1053; EC 1.3.5.1): DSCA_RS09055 (WP_155316123.1, 577 aa), DSCA_RS19030 (WP_155317927.1, 659 aa), DSCA_RS20080 (WP_155318123.1, 650 aa), DSCA_RS28760 (WP_155319716.1, 578 aa), DSCA_RS31115 (WP_155320122.1, 637 aa)
  a quinone + succinate = fumarate + a quinol
- SdhB/FrdB, Succinate dehydrogenase, Fe-S protein subunit (COG0479; EC 1.3.5.1): DSCA_RS28765 (WP_155319717.1, 242 aa), DSCA_RS31110 (WP_155320121.1, 254 aa)
  a quinone + succinate = fumarate + a quinol
- TtdA, Fumarate hydratase class I, N-terminal domain (COG1951; EC 4.2.1.2): DSCA_RS25775 (WP_155319180.1, 535 aa)
  (S)-malate = fumarate + H2O
- FumA, Fumarate hydratase class I, C-terminal domain (COG1838; EC 4.2.1.2): DSCA_RS25775 (WP_155319180.1, 535 aa)
  (S)-malate = fumarate + H2O
- FumC, Fumarase hydratase, class II (COG0114; EC 4.2.1.2): DSCA_RS02070 (WP_155314850.1, 458 aa)
  (S)-malate = fumarate + H2O
- Mdh, Malate dehydrogenase (COG0039; EC 1.1.1.37): DSCA_RS04590 (WP_155315308.1, 310 aa)
  (S)-malate + NAD(+) = oxaloacetate + NADH + H(+)
- AllD, Malate dehydrogenase (COG2055; EC 1.1.1.37): DSCA_RS15930 (WP_155317365.1, 339 aa), DSCA_RS31305 (WP_155320155.1, 334 aa)
  (S)-malate + NAD(+) = oxaloacetate + NADH + H(+)
Not found in this genome: AcnB (COG1049), IcdM (COG2838)

Pathway or system: TCA cycle.
